# Protein homeostasis > ubiquitin-proteasome system > membrane-associated protein degradation > ER-associated protein degradation (ERAD) > delivery to proteasome

Organism: Arabidopsis thaliana
Source: MapMan bin assignment (PLAZA 5.0)

Protein homeostasis > ubiquitin-proteasome system > membrane-associated protein degradation > ER-associated protein degradation (ERAD) > delivery to proteasome > ubiquitin shuttling factor (RAD23) (4):
- RAD23A (Rad23 UV excision repair protein family)
- RAD23B (Rad23 UV excision repair protein family)
- RAD23C (Rad23 UV excision repair protein family)
- RAD23D (Rad23 UV excision repair protein family)

Protein homeostasis > ubiquitin-proteasome system > membrane-associated protein degradation > ER-associated protein degradation (ERAD) > delivery to proteasome > ubiquitin shuttling factor (DDI1) (1):
DDI1

Protein homeostasis > ubiquitin-proteasome system > membrane-associated protein degradation > ER-associated protein degradation (ERAD) > delivery to proteasome > ubiquitin shuttling factor (DSK2) (2):
DSK2, AT2G17190

Identifier: 19.2.4.2.4
Parent bin: Protein homeostasis > ubiquitin-proteasome system > membrane-associated protein degradation > ER-associated protein degradation (ERAD)
Child terms with annotated genes: Protein homeostasis > ubiquitin-proteasome system > membrane-associated protein degradation > ER-associated protein degradation (ERAD) > delivery to proteasome > ubiquitin shuttling factor (RAD23) (4); Protein homeostasis > ubiquitin-proteasome system > membrane-associated protein degradation > ER-associated protein degradation (ERAD) > delivery to proteasome > ubiquitin shuttling factor (DDI1) (1); Protein homeostasis > ubiquitin-proteasome system > membrane-associated protein degradation > ER-associated protein degradation (ERAD) > delivery to proteasome > ubiquitin shuttling factor (DSK2) (2)
